Phosphatidylethanolamine biosynthesis in Fusarium pseudoanthophilum

Class: Phospholipid metabolism. Proteins placed by automatic annotation (unreviewed entries).

Sub-pathway: phosphatidylethanolamine from CDP-diacylglycerol
Step 1 of 2: CDP-diacylglycerol--serine O-phosphatidyltransferase (EC 2.7.8.8). Genes: FPANT_7770 (A0A8H5NZX3)
  a CDP-1,2-diacyl-sn-glycerol + L-serine = a 1,2-diacyl-sn-glycero-3-phospho-L-serine + CMP + H(+) [RHEA:16913]
Step 2 of 2: phosphatidylserine decarboxylase (EC 4.1.1.65). Genes: PSD2 (FPANT_13242, A0A8H5NNM5), PSD1 (FPANT_4575, A0A8H5PFM8)
  a 1,2-diacyl-sn-glycero-3-phospho-L-serine + H(+) = a 1,2-diacyl-sn-glycero-3-phosphoethanolamine + CO2 [RHEA:20828]

Not placed at a step:
Other members. Genes: FPANT_7730 (A0A8H5NZ43)
